Cysteine Metabolism in Erwinia tracheiphila PSU 1
Subsystem of EMBL GEMs Erwinia tracheiphila PSU 1, a genome-scale metabolic model of Erwinia tracheiphila PSU 1. It holds 13 reactions and 26 genes.
The model file names no subsystems; reactions are grouped by the subsystem or pathway that their identifiers have in BiGG, VMH, KEGG or MetaCyc, so a group may be only a fragment of its pathway.

- Cys-Gly + H2O -> L-Cysteine + Glycine in the cytosol. Alanyl aminopeptidase (cys-gly) (EC 3.4.13.18), encoded by WP_016189629.1 or WP_016190500.1 or WP_016191580.1 or WP_016191581.1 or WP_016193136.1.
- L-Cysteine + H2O -> Hydrogen sulfide + Ammonium + Pyruvate in the cytosol. Cysteine Desulfhydrase (EC 4.4.1.8), encoded by WP_016190437.1 or WP_020323336.1.
- O-Acetyl-L-serine + Hydrogen sulfide -> Acetate + L-Cysteine + H+ in the cytosol. Cysteine synthase (EC 2.5.1.65), encoded by WP_016190118.1 or WP_016190131.1.
- L-Cysteine -> L-Alanine + Sulfur in the cytosol. Cysteine desulfurase, encoded by WP_016191581.1.
- D-Cysteine + H2O -> Hydrogen sulfide + Ammonium + Pyruvate in the cytosol. D-cysteine desulfhydrase (EC 4.4.1.15), encoded by WP_020323336.1 or WP_020323337.1.
- ATP + GTP + H2O + Sulfate -> Adenosine 5'-phosphosulfate + GDP + Phosphate + Diphosphate in the cytosol. Sulfate adenyltransferase (EC 2.7.7.4), encoded by WP_016191423.1 or (WP_016190158.1 and WP_016190159.1).
- Adenosine 5'-phosphosulfate + ATP -> ADP + H+ + 3'-Phosphoadenylyl sulfate in the cytosol. Adenylyl-sulfate kinase (EC 2.7.1.25), encoded by WP_016189852.1 or WP_016190157.1.
- 3'-Phosphoadenylyl sulfate + Reduced thioredoxin -> 2 H+ + Adenosine 3',5'-bisphosphate + Sulfite + Oxidized thioredoxin in the cytosol. Phosphoadenylyl-sulfate reductase (thioredoxin) (EC 1.8.4.8), encoded by WP_016190163.1 or WP_016191827.1 or WP_016192347.1 or (WP_016190163.1 and WP_016191827.1) or (WP_016190163.1 and WP_016192347.1).
- H2O + Adenosine 3',5'-bisphosphate -> AMP + Phosphate in the cytosol. 3',5'-bisphosphate nucleotidase (EC 3.1.3.7), encoded by WP_016190792.1.
- 5 H+ + 3 Nicotinamide adenine dinucleotide phosphate - reduced + Sulfite -> 3 H2O + Hydrogen sulfide + 3 Nicotinamide adenine dinucleotide phosphate in the cytosol. Sulfite reductase  NADPH2 (EC 1.8.1.2), encoded by WP_016192418.1 or (WP_016190164.1 and WP_016190165.1).
- Glutaredoxin (reduced) + 3'-Phosphoadenylyl sulfate -> Glutaredoxin (oxidized) + 2 H+ + Adenosine 3',5'-bisphosphate + Sulfite in the cytosol. Phosphoadenylyl-sulfate reductase (glutaredoxin) (EC 1.8.4.8), encoded by WP_016189700.1 or WP_016190163.1 or WP_016191295.1 or (WP_016189700.1 and WP_016190163.1) or (WP_016190163.1 and WP_016191295.1).
- Acetyl-CoA + L-Serine <-> O-Acetyl-L-serine + Coenzyme A in the cytosol. Serine O-acetyltransferase (EC 2.3.1.30), encoded by WP_016191292.1.
- O-Acetyl-L-serine + Thiosulfate -> Acetate + S-Sulfo-L-cysteine in the cytosol. O-acetyl-L-serine sulfhydrylase (EC 2.5.1.47), encoded by WP_016189499.1 or WP_016190118.1.

Genes: WP_016189852.1, WP_016190157.1, WP_016189629.1, WP_016190500.1, WP_016191580.1, WP_016191581.1, WP_016193136.1, WP_016190792.1, WP_020323336.1, WP_020323337.1, WP_016190437.1, WP_016190118.1, WP_016190131.1, WP_016190163.1, WP_016191827.1, WP_016192347.1, WP_016189700.1, WP_016191295.1, WP_016191423.1, WP_016190158.1, WP_016190159.1, WP_016191292.1, WP_016189499.1, WP_016192418.1, WP_016190164.1, WP_016190165.1